Glycogen metabolism in Oriolus oriolus

Class: Glycan biosynthesis. Proteins placed by automatic annotation (unreviewed entries).

Other members. Genes: Phka1 (ORIORI_R09649, A0A7L1PXR3), Phkb (ORIORI_R14763, A0A7L1Q718)
